GMP biosynthesis in Akkermansia muciniphila ATCC BAA-835

Class: Purine metabolism. Proteins placed by automatic annotation (unreviewed entries).

Other members. Genes: Amuc_0738 (B2UQ39)
